One subsystem of 2608404.3 (emmamglass/ProbioticsAndWomensHealth), a genome-scale metabolic model of Prevotella vespertina: 11 reactions and 11 genes.
The model file names no subsystems; reactions are grouped by the subsystem or pathway that their identifiers have in BiGG, VMH, KEGG or MetaCyc, so a group may be only a fragment of its pathway.
Identifiers like lib:E4T55_13080 are KEGG genes, often of other species, which seem to stand in for this genome's matching genes.

- Ornithine → L-Proline + NH3 in the cytosol. L-Ornithine Ammonia-Lyase (Cyclizing; L-Proline-Forming) (EC 4.3.1.12), encoded by lib:E4T55_13080.
- (2S,4R)-2-amino-4-hydroxypentanedioate + 2-Oxoglutarate ⇌ (2R)-2-hydroxy-4-oxopentanedioate + L-Glutamate in the cytosol. L-erythro-4-Hydroxyglutamate:2-oxoglutarate aminotransferase (EC 2.6.1.1, 2.6.1.23), encoded by pmz:HMPREF0659_A6793 or pfus:ADJ77_04310.
- Acetyl-CoA + L-Glutamate → CoA + N-Acetyl-L-glutamate + H+ in the cytosol. Amino-Acid N-Acetyltransferase (EC 2.3.1.1), encoded by hyn:F9K07_18075.
- 4-Guanidinobutanamide + H2O → 4-Guanidinobutanoate + NH3 in the cytosol. 4-Guanidinobutanamide amidohydrolase (EC 3.5.1.4), encoded by lagg:B0E33_10030.
- (2S)-2-amino-5-[(3-aminopropyl)amino]pentanoate + H+ → Spermidine + CO2 in the cytosol. carboxyspermidine carboxy-lyase (spermidine-forming) (EC 4.1.1.-, 4.1.1.96), encoded by pmz:HMPREF0659_A6683.
- (2S)-2-amino-4-[(3-aminopropyl)amino]butanoate + H+ → Bis(3-aminopropyl)amine + CO2 in the cytosol. carboxynorspermidine carboxy-lyase (norspermidine-forming) (EC 4.1.1.-, 4.1.1.96), encoded by pmz:HMPREF0659_A6683.
- L-Arginine + H+ ⇌ CO2 + Agmatine in the cytosol. ARGDC (EC 4.1.1.19), encoded by pfus:ADJ77_05945.
- Agmatine + H2O → N-Carbamoylputrescine + NH3 in the cytosol. AGMATINE-DEIMINASE-RXN (EC 3.5.3.12), encoded by alq:C7Y71_002125.
- N-Carbamoylputrescine + H2O + 2 H+ → Putrescine + CO2 + NH3 in the cytosol. N-Carbamoylputrescine amidohydrolase (EC 3.5.1.53), encoded by pfus:ADJ77_01565.
- Acetyl-CoA + Putrescine → N-Acetylputrescine + CoA + H+ in the cytosol. Acetyl-Coa:Putrescine N-Acetyltransferase (EC 2.3.1.57), encoded by pfus:ADJ77_11295.
- Creatinine + H2O + H+ ⇌ N-Methylhydantoin + NH3 in the cytosol. Creatinine iminohydrolase (EC 3.5.4.1, 3.5.4.21), encoded by loki:Lokiarch_40350.

Genes: hyn:F9K07_18075, lib:E4T55_13080, alq:C7Y71_002125, pmz:HMPREF0659_A6793, pfus:ADJ77_04310, lagg:B0E33_10030, pmz:HMPREF0659_A6683, pfus:ADJ77_05945, loki:Lokiarch_40350, pfus:ADJ77_01565, pfus:ADJ77_11295

Subsystem: Arginine and proline metabolism